Regulon: LOC106328266 targets
Species: Brassica oleracea
Database: PlantRegMap
Product: transcription factor PIF4-like
Method: promoter motif matches that lie in conserved elements or pass the FunTFBS conservation filter

Targets with a functional binding site (FunTFBS) (160):
LOC106342024 LOC106340390 LOC106318199 LOC106298201 LOC106300672 LOC106342959 LOC106304918 LOC106334950 LOC106312258 LOC106342172 LOC106292681 LOC106314699 LOC106331934 LOC106318073 LOC106318868 LOC106307450 LOC106310581 LOC106298936 LOC106292581 LOC106305480 TRNAV-AAC LOC106319706 LOC106318807 LOC106307039 LOC106305722
LOC106294585 LOC106298205 LOC106337312 LOC106318181 LOC106335225 LOC106295075 LOC106308817 LOC106339955 LOC106320012 LOC106320541 LOC106316971 LOC106326737 LOC106294817 LOC106312749 LOC106313480 LOC106309969 LOC106340065 LOC106340785 LOC106301362 LOC106312445 LOC106328936 LOC106343760 LOC106318099 LOC106331360 LOC106320416
LOC106297083 LOC106329336 LOC106306355 LOC106309917 LOC106307472 LOC106323338 LOC106306612 LOC106320623 LOC106328169 LOC106307088 LOC106319482 LOC106294774 LOC106295910 LOC106318097 LOC106325431 LOC106300674 LOC106332025 LOC106339328 LOC106326187 LOC106310936 LOC106327177 LOC106307725 LOC106305698 LOC106331628 LOC106317780
LOC106333015 LOC106295862 LOC106326210 LOC106327477 LOC106319110 LOC106309672 LOC106321351 LOC106300717 LOC106341613 LOC106344095 LOC106312751 LOC106318006 LOC106316836 LOC106342903 LOC106334475 LOC106307221 LOC106328153 LOC106294391 LOC106327041 LOC106329375 LOC106312358 LOC106328029 LOC106318979 LOC106319166 LOC106315447
LOC106317201 LOC106321350 LOC106315861 LOC106323610 LOC106318502 LOC106333018 LOC106310202 LOC106343520 LOC106307192 LOC106296590 LOC106332460 LOC106298262 LOC106320312 LOC106309728 LOC106322859 LOC106317157 TRNAH-GUG LOC106299438 LOC106311363 LOC106337346 LOC106328898 LOC106318385 LOC106301204 LOC106312444 LOC106298131
LOC106341323 LOC106315832 LOC106327532 LOC106329595 LOC106301999 LOC106306952 LOC106305487 LOC106310505 LOC106296569 LOC106305707 LOC106318134 LOC106328447 LOC106325107 LOC106322455 LOC106311735 LOC106316433 LOC106297016 LOC106341726 LOC106323206 LOC106327179 LOC106305542 LOC106326822 LOC106314920 LOC106320163 LOC106324554
LOC106332207 LOC106335140 LOC106316810 LOC106295201 LOC106327419 LOC106332965 LOC106310065 LOC106304137 LOC106307951 LOC106300550

Targets with a motif in a conserved element (854):
LOC106292331, LOC106292434, LOC106292446, LOC106292465, LOC106292482, LOC106292576, LOC106292650, LOC106292721, LOC106292808, LOC106292819, LOC106292842, LOC106292886, LOC106293072, LOC106293078, LOC106293207, LOC106293225, LOC106293235, LOC106293361, LOC106293398, LOC106293535, LOC106293574, LOC106293699, LOC106293726, LOC106293819, LOC106294065,
LOC106294101, LOC106294334, LOC106294403, LOC106294460, LOC106294522, LOC106294529, LOC106294533, LOC106294587, LOC106294757, LOC106294801, LOC106294845, LOC106294852, LOC106294922, LOC106294936, LOC106294988, LOC106295010, LOC106295077, LOC106295134, LOC106295142, LOC106295198, LOC106295345, LOC106295346, LOC106295441, LOC106295493, LOC106295504,
LOC106295528, LOC106295567, LOC106295649, LOC106295683, LOC106295707, LOC106295791, LOC106295851, LOC106295870, LOC106295908, LOC106296040, LOC106296147, LOC106296163, LOC106296183, LOC106296200, LOC106296254, LOC106296276, LOC106296431, LOC106296493, LOC106296500, LOC106296504, LOC106296563, LOC106296599, LOC106296853, LOC106296880, LOC106296883,
LOC106297024, LOC106297080, LOC106297090, LOC106297175, LOC106297584, LOC106297667, LOC106297670, LOC106297984, LOC106298064, LOC106298074, LOC106298090, LOC106298148, LOC106298335, LOC106298363, LOC106298370, LOC106298378, LOC106298411, LOC106298469, LOC106298533, LOC106298579, LOC106298623, LOC106298626, LOC106298671, LOC106298679, LOC106298693,
LOC106298737, LOC106298796, LOC106298937, LOC106298955, LOC106299167, LOC106299175, LOC106299251, LOC106299395, LOC106299445, LOC106299470, LOC106299502, LOC106299583, LOC106299644, LOC106299709, LOC106299821, LOC106299879, LOC106299882, LOC106299969, LOC106299983, LOC106299984, LOC106300005, LOC106300030, LOC106300126, LOC106300160, LOC106300182,
LOC106300193, LOC106300204, LOC106300240, LOC106300261, LOC106300300, LOC106300315, LOC106300363, LOC106300447, LOC106300458, LOC106300466, LOC106300469, LOC106300510, LOC106300565, LOC106300566, LOC106300591, LOC106300615, LOC106300647, LOC106300708, LOC106300716, LOC106300739, LOC106300740, LOC106300805, LOC106300957, LOC106301071, LOC106301085,
LOC106301100, LOC106301113, LOC106301220, LOC106301231, LOC106301234, LOC106301257, LOC106301368, LOC106301378, LOC106301392, LOC106301431, LOC106301513, LOC106301545, LOC106301584, LOC106301613, LOC106301632, LOC106301818, LOC106301860, LOC106301888, LOC106302062, LOC106302102, LOC106302270, LOC106302274, LOC106302307, LOC106302397, LOC106302757,
LOC106302821, LOC106303030, LOC106303311, LOC106303350, LOC106303480, LOC106303589, LOC106303703, LOC106303842, LOC106303859, LOC106303861, LOC106304031, LOC106304051, LOC106304073, LOC106304079, LOC106304151, LOC106304295, LOC106304329, LOC106304358, LOC106304366, LOC106304509, LOC106304664, LOC106304783, LOC106304934, LOC106304944, LOC106304953,
LOC106305158, LOC106305194, LOC106305198, LOC106305226, LOC106305347, LOC106305430, LOC106305605, LOC106305626, LOC106305648, LOC106305694, LOC106305700, LOC106305728, LOC106305730, LOC106305784, LOC106305801, LOC106305842, LOC106305856, LOC106305892, LOC106305933, LOC106305953, LOC106306022, LOC106306024, LOC106306028, LOC106306038, LOC106306130,
LOC106306218, LOC106306261, LOC106306278, LOC106306452, LOC106306581, LOC106306585, LOC106306615, LOC106306623, LOC106306668, LOC106306790, LOC106306794, LOC106306822, LOC106306823, LOC106306851, LOC106306852, LOC106306880, LOC106306905, LOC106306910, LOC106306961, LOC106307037, LOC106307178, LOC106307286, LOC106307340, LOC106307344, LOC106307355,
LOC106307445, LOC106307461, LOC106307523, LOC106307530, LOC106307536, LOC106307546, LOC106307631, LOC106307649, LOC106307695, LOC106307696, LOC106307717, LOC106307739, LOC106307757, LOC106307816, LOC106307861, LOC106308015, LOC106308021, LOC106308044, LOC106308060, LOC106308099, LOC106308152, LOC106308236, LOC106308434, LOC106308867, LOC106308906,
LOC106309093, LOC106309159, LOC106309179, LOC106309242, LOC106309263, LOC106309337, LOC106309370, LOC106309479, LOC106309515, LOC106309594, LOC106309606, LOC106309608, LOC106309646, LOC106309651, LOC106309668, LOC106309687, LOC106309735, LOC106309737, LOC106309756, LOC106309771, LOC106309907, LOC106309992, LOC106310021, LOC106310049, LOC106310130,
LOC106310246, LOC106310504, LOC106310530, LOC106310536, LOC106310610, LOC106310618, LOC106310683, LOC106310685, LOC106310705, LOC106310713, LOC106310758, LOC106310828, LOC106310917, LOC106311037, LOC106311087, LOC106311117, LOC106311128, LOC106311299, LOC106311405, LOC106311520, LOC106311532, LOC106311564, LOC106311568, LOC106311572, LOC106311628,
LOC106311642, LOC106311654, LOC106311680, LOC106311696, LOC106311730, LOC106311764, LOC106311771, LOC106311809, LOC106311850, LOC106311882, LOC106311919, LOC106311933, LOC106311999, LOC106312049, LOC106312097, LOC106312114, LOC106312190, LOC106312217, LOC106312221, LOC106312289, LOC106312318, LOC106312328, LOC106312360, LOC106312388, LOC106312389,
LOC106312449, LOC106312457, LOC106312485, LOC106312498, LOC106312528, LOC106312614, LOC106312706, LOC106312727, LOC106312743, LOC106312794, LOC106312971, LOC106313020, LOC106313066, LOC106313106, LOC106313124, LOC106313125, LOC106313164, LOC106313176, LOC106313206, LOC106313217, LOC106313290, LOC106313341, LOC106313420, LOC106313487, LOC106313508,
LOC106313552, LOC106313614, LOC106313661, LOC106313693, LOC106313696, LOC106313706, LOC106313836, LOC106313944, LOC106313949, LOC106313966, LOC106314058, LOC106314147, LOC106314152, LOC106314168, LOC106314232, LOC106314248, LOC106314319, LOC106314347, LOC106314480, LOC106314867, LOC106314945, LOC106315248, LOC106315298, LOC106315305, LOC106315306,
LOC106315388, LOC106315491, LOC106315531, LOC106315538, LOC106315587, LOC106315599, LOC106315610, LOC106315614, LOC106315692, LOC106315732, LOC106315749, LOC106315753, LOC106315918, LOC106315973, LOC106315991, LOC106316041, LOC106316100, LOC106316131, LOC106316136, LOC106316157, LOC106316160, LOC106316209, LOC106316451, LOC106316452, LOC106316459,
LOC106316495, LOC106316541, LOC106316613, LOC106316657, LOC106316680, LOC106316856, LOC106316901, LOC106317027, LOC106317086, LOC106317103, LOC106317133, LOC106317147, LOC106317179, LOC106317216, LOC106317412, LOC106317435, LOC106317535, LOC106317587, LOC106317621, LOC106317716, LOC106317729, LOC106317759, LOC106317784, LOC106317809, LOC106317811,
LOC106317841, LOC106317875, LOC106317878, LOC106317950, LOC106318021, LOC106318115, LOC106318207, LOC106318237, LOC106318242, LOC106318273, LOC106318275, LOC106318375, LOC106318429, LOC106318583, LOC106318610, LOC106318617, LOC106318631, LOC106318643, LOC106318712, LOC106318760, LOC106318791, LOC106318818, LOC106318882, LOC106318902, LOC106318924,
LOC106318942, LOC106319014, LOC106319024, LOC106319038, LOC106319050, LOC106319141, LOC106319160, LOC106319226, LOC106319264, LOC106319309, LOC106319450, LOC106319459, LOC106319515, LOC106319518, LOC106319537, LOC106319597, LOC106319762, LOC106319764, LOC106319833, LOC106319934, LOC106319936, LOC106319991, LOC106320000, LOC106320067, LOC106320105,
LOC106320539, LOC106320971, LOC106320972, LOC106321171, LOC106321229, LOC106321231, LOC106321235, LOC106321604, LOC106321854, LOC106322008, LOC106322434, LOC106322443, LOC106322469, LOC106322524, LOC106322551, LOC106322617, LOC106322639, LOC106322655, LOC106322679, LOC106322684, LOC106322765, LOC106322802, LOC106322832, LOC106322872, LOC106322945,
LOC106323128, LOC106323525, LOC106323649, LOC106324361, LOC106324552, LOC106324578, LOC106324589, LOC106324630, LOC106324633, LOC106324638, LOC106324669, LOC106324693, LOC106324718, LOC106324785, LOC106324924, LOC106324925, LOC106324953, LOC106324994, LOC106325049, LOC106325081, LOC106325088, LOC106325142, LOC106325155, LOC106325157, LOC106325180,
LOC106325200, LOC106325213, LOC106325319, LOC106325343, LOC106325350, LOC106325461, LOC106325560, LOC106325599, LOC106325603, LOC106325605, LOC106325714, LOC106325814, LOC106325862, LOC106325971, LOC106326206, LOC106326283, LOC106326374, LOC106326414, LOC106326442, LOC106326755, LOC106326772, LOC106326776, LOC106326843, LOC106326932, LOC106326940,
LOC106326982, LOC106327171, LOC106327180, LOC106327331, LOC106327333, LOC106327405, LOC106327423, LOC106327440, LOC106327476, LOC106327505, LOC106327508, LOC106327541, LOC106327557, LOC106327673, LOC106327700, LOC106327706, LOC106327714, LOC106327757, LOC106327792, LOC106327820, LOC106327851, LOC106327864, LOC106327909, LOC106328049, LOC106328079,
LOC106328123, LOC106328150, LOC106328183, LOC106328194, LOC106328218, LOC106328251, LOC106328266, LOC106328290, LOC106328316, LOC106328366, LOC106328374, LOC106328387, LOC106328436, LOC106328679, LOC106328772, LOC106328813, LOC106328825, LOC106328899, LOC106328909, LOC106328933, LOC106329018, LOC106329047, LOC106329077, LOC106329366, LOC106329417,
LOC106329482, LOC106329776, LOC106330047, LOC106330162, LOC106330189, LOC106330217, LOC106330776, LOC106331158, LOC106331235, LOC106331307, LOC106331347, LOC106331397, LOC106331428, LOC106331437, LOC106331515, LOC106331678, LOC106331713, LOC106331714, LOC106331834, LOC106331863, LOC106331987, LOC106332058, LOC106332074, LOC106332078, LOC106332144,
LOC106332152, LOC106332192, LOC106332276, LOC106332294, LOC106332320, LOC106332544, LOC106332593, LOC106332614, LOC106332661, LOC106332703, LOC106332789, LOC106332831, LOC106332951, LOC106332968, LOC106333119, LOC106333234, LOC106333267, LOC106333332, LOC106333496, LOC106333517, LOC106333633, LOC106334015, LOC106334089, LOC106334279, LOC106334282,
LOC106334397, LOC106334474, LOC106334520, LOC106334536, LOC106334576, LOC106334580, LOC106334595, LOC106334602, LOC106334627, LOC106334731, LOC106334756, LOC106334769, LOC106334815, LOC106334874, LOC106334907, LOC106335000, LOC106335003, LOC106335042, LOC106335043, LOC106335141, LOC106335147, LOC106335163, LOC106335173, LOC106335195, LOC106335215,
LOC106335271, LOC106335343, LOC106335371, LOC106335380, LOC106335412, LOC106335457, LOC106335470, LOC106335475, LOC106335484, LOC106335535, LOC106335544, LOC106335631, LOC106335653, LOC106335662, LOC106335679, LOC106335688, LOC106335691, LOC106335697, LOC106335780, LOC106335792, LOC106335886, LOC106335888, LOC106335891, LOC106335999, LOC106336004,
LOC106336017, LOC106336019, LOC106336073, LOC106336218, LOC106336278, LOC106336327, LOC106336351, LOC106336393, LOC106336411, LOC106336452, LOC106336463, LOC106336504, LOC106336515, LOC106336523, LOC106336550, LOC106336655, LOC106336656, LOC106336796, LOC106336922, LOC106336999, LOC106337042, LOC106337169, LOC106337345, LOC106337393, LOC106337487,
LOC106337517, LOC106337536, LOC106337625, LOC106337627, LOC106337641, LOC106337695, LOC106337951, LOC106338063, LOC106338179, LOC106338648, LOC106338794, LOC106338799, LOC106338945, LOC106338946, LOC106339193, LOC106339302, LOC106339344, LOC106339435, LOC106339471, LOC106339477, LOC106339507, LOC106339595, LOC106339641, LOC106339670, LOC106339698,
LOC106339879, LOC106339923, LOC106340096, LOC106340287, LOC106340360, LOC106340377, LOC106340477, LOC106340486, LOC106340709, LOC106340824, LOC106340916, LOC106341030, LOC106341349, LOC106341351, LOC106341354, LOC106341597, LOC106341598, LOC106341636, LOC106341884, LOC106341988, LOC106342001, LOC106342004, LOC106342005, LOC106342039, LOC106342043,
LOC106342071, LOC106342160, LOC106342192, LOC106342281, LOC106342314, LOC106342413, LOC106342520, LOC106342620, LOC106342672, LOC106342692, LOC106342772, LOC106342823, LOC106342833, LOC106342846, LOC106342891, LOC106342901, LOC106342931, LOC106343086, LOC106343091, LOC106343099, LOC106343144, LOC106343273, LOC106343316, LOC106343391, LOC106343429,
LOC106343506, LOC106343574, LOC106343589, LOC106343610, LOC106343675, LOC106343693, LOC106343737, LOC106343751, LOC106343757, LOC106343813, LOC106343857, LOC106343864, LOC106343865, LOC106343954, LOC106343961, LOC106343965, LOC106344093, LOC106344133, LOC106344323, LOC106344473, LOC106344904, TRNAD-GUC, TRNAF-GAA, TRNAG-CCC, TRNAK-UUU,
TRNAL-AAG, TRNAR-CCG, TRNAR-UCU, TRNAY-GUA
